L-valine biosynthesis in Roseovarius albus

Class: Amino-acid biosynthesis. Proteins placed by automatic annotation (unreviewed entries).

Sub-pathway: L-valine from pyruvate
Step 1 of 4: acetolactate synthase (EC 2.2.1.6). Genes: ilvI (ROA7450_03640, A0A1X7A1G8), ilvH (ROA7450_03641, A0A1X7A3Q3)
  2 pyruvate + H(+) = (2S)-2-acetolactate + CO2 [RHEA:25249]
Step 2 of 4: ketol-acid reductoisomerase (NADP(+)) (EC 1.1.1.86); ketol-acid reductoisomerase [NAD(P)(+)] (EC 1.1.1.383). Genes: ilvC (ROA7450_02526, A0A1X6ZGL9)
  (2R)-2,3-dihydroxy-3-methylbutanoate + NADP(+) = (2S)-2-acetolactate + NADPH + H(+) [RHEA:22068]
  (2R,3R)-2,3-dihydroxy-3-methylpentanoate + NADP(+) = (S)-2-ethyl-2-hydroxy-3-oxobutanoate + NADPH + H(+) [RHEA:13493]
Step 3 of 4: dihydroxy-acid dehydratase (EC 4.2.1.9). Genes: ilvD (ROA7450_00617, A0A1X6YFF8)
  (2R)-2,3-dihydroxy-3-methylbutanoate = 3-methyl-2-oxobutanoate + H2O [RHEA:24809]
  (2R,3R)-2,3-dihydroxy-3-methylpentanoate = (S)-3-methyl-2-oxopentanoate + H2O [RHEA:27694]
Step 4 of 4: branched-chain-amino-acid transaminase (EC 2.6.1.42). Genes: ilvE_2 (ROA7450_01118, A0A1X6YQ68)
  L-isoleucine + 2-oxoglutarate = (S)-3-methyl-2-oxopentanoate + L-glutamate [RHEA:24801]
  L-leucine + 2-oxoglutarate = 4-methyl-2-oxopentanoate + L-glutamate [RHEA:18321]
  L-valine + 2-oxoglutarate = 3-methyl-2-oxobutanoate + L-glutamate [RHEA:24813]
